(R)-mevalonate degradation in Lichenicola cladoniae

Class: Metabolic intermediate metabolism. Proteins placed by automatic annotation (unreviewed entries).

Sub-pathway: (S)-3-hydroxy-3-methylglutaryl-CoA from (R)-mevalonate
Step 1 of 1: hydroxymethylglutaryl-CoA reductase (EC 1.1.1.88). Genes: HN018_27225 (A0A6M8HZT2)
  (R)-mevalonate + 2 NAD(+) + CoA = (3S)-3-hydroxy-3-methylglutaryl-CoA + 2 NADH + 2 H(+) [RHEA:14833]
